One subsystem of KBase model GCF_000092305.1, a genome-scale metabolic model of Methanocaldococcus infernus ME: 3 reactions and 5 genes.
The model file names no subsystems; reactions are grouped by the subsystem or pathway that their identifiers have in BiGG, VMH, KEGG or MetaCyc, so a group may be only a fragment of its pathway.

1. ammonium-hydroxide:NADP+ oxidoreductase, EC 1.6.6.-, 1.7.1.15, 1.7.1.4
   3 NADH + 5 H+ + Nitrite → 2 H2O + 3 NAD + NH3  (cytosol)
   Genes: METIN_RS02785

2. carbonate hydro-lyase (carbon-dioxide-forming), EC 4.2.1.1
   H+ + H2CO3 ⇌ H2O + CO2  (cytosol)
   Genes: METIN_RS02075

3. reduced ferredoxin:dinitrogen oxidoreductase (ATP-hydrolysing), EC 1.18.6.1
   16 H2O + 16 ATP + N2 + 8 Reducedferredoxin ⇌ 16 ADP + 16 Phosphate + 2 NH3 + 6 H+ + 8 Oxidizedferredoxin + H2  (cytosol)
   Genes: METIN_RS00180 or METIN_RS00175 or nifH [METIN_RS00195]

Genes: METIN_RS02785, METIN_RS02075, METIN_RS00180, METIN_RS00175, nifH

Subsystem: Nitrogen metabolism